Protein homeostasis > protein quality control > plastidial Hsp70 chaperone system
Brassica napus, MapMan bin assignment (PLAZA 5.0)

Identifier: 19.1.4
Parent bin: Protein homeostasis > protein quality control
Child terms with annotated genes: Protein homeostasis > protein quality control > plastidial Hsp70 chaperone system > chaperone (cpHsc70) (6); Protein homeostasis > protein quality control > plastidial Hsp70 chaperone system > co-chaperone (Hsp40) (8); Protein homeostasis > protein quality control > plastidial Hsp70 chaperone system > nucleotide exchange factor (CGE) (5)

Protein homeostasis > protein quality control > plastidial Hsp70 chaperone system > chaperone (cpHsc70) (6):
C01p19610, C01p19600, A08p21530, A01p15650, A03p55250, C07p53560

Protein homeostasis > protein quality control > plastidial Hsp70 chaperone system > co-chaperone (Hsp40) (8):
C05p48520 A04p16830 C06p54280 A01p00860 C01p00990 C04p51410 A05p31980 A07p45450

Protein homeostasis > protein quality control > plastidial Hsp70 chaperone system > nucleotide exchange factor (CGE) (5):
- A02p04420
- A08p07900
- A10p21710
- C02p09270
- C09p59440
